Organism: Peteryoungia desertarenae ADMK78, genome GCF_005860795.2 (Alphaproteobacteria); 11 of 11 orthologous groups of one pathway present.

- Gdh, Glucose 1-dehydrogenase (COG1063; EC 1.1.1.47): FE840_RS02320 (WP_138288560.1, 312 aa), FE840_RS03815 (WP_138287060.1, 341 aa), FE840_RS04935 (WP_171033647.1, 389 aa), FE840_RS04980 (WP_171033646.1, 329 aa), FE840_RS15920 (WP_138286478.1, 345 aa), FE840_RS15970 (WP_138286491.1, 340 aa), FE840_RS17655 (WP_138287520.1, 346 aa), FE840_RS18615 (WP_246318940.1, 333 aa)
- Gld, Glucose 1-dehydrogenase (COG2303; EC 1.1.5.9): FE840_RS01890 (WP_138288484.1, 531 aa), FE840_RS03235 (WP_138287240.1, 539 aa), FE840_RS07680 (WP_138285435.1, 546 aa), FE840_RS09360 (WP_138288409.1, 549 aa), FE840_RS17140 (WP_138287834.1, 523 aa), FE840_RS17535 (WP_138287545.1, 586 aa), FE840_RS19760 (WP_138289156.1, 530 aa), FE840_RS19770 (WP_138289154.1, 499 aa)
- Gnl, Gluconolactonase (COG3386; EC 3.1.1.17): FE840_RS08275 (WP_138285330.1, 295 aa), FE840_RS17985 (WP_138287464.1, 275 aa)
- GntK, Gluconate kinase (COG3265; EC 2.7.1.12): FE840_RS07685 (WP_138285434.1, 176 aa)
- GntF, Gluconate kinase (COG1070; EC 2.7.1.12): FE840_RS01070 (WP_138288847.1, 455 aa), FE840_RS01525 (WP_138288419.1, 483 aa)
- Gad, Gluconate dehydratase (COG4948; EC 4.2.1.39): FE840_RS03230 (WP_138287242.1, 405 aa), FE840_RS17205 (WP_138287847.1, 327 aa), FE840_RS17725 (WP_138287506.1, 400 aa), FE840_RS18515 (WP_138289488.1, 379 aa)
- CutA, Glyceraldehyde dehydrogenase large chain (COG1529; EC 1.2.99.8): FE840_RS03135 (WP_138287276.1, 788 aa), FE840_RS05095 (WP_138285895.1, 806 aa)
- CutB, Glyceraldehyde dehydrogenase medium chain (COG1319; EC 1.2.99.8): FE840_RS03130 (WP_138287278.1, 266 aa), FE840_RS05105 (WP_138285893.1, 287 aa)
- CutC, Glyceraldehyde dehydrogenase small chain (COG2080; EC 1.2.99.8): FE840_RS03140 (WP_138287274.1, 162 aa), FE840_RS05100 (WP_138285894.1, 166 aa)
- GckA, Glycerate 2-kinase (COG2379; EC 2.7.1.165): FE840_RS19740 (WP_138289160.1, 427 aa), FE840_RS20165 (WP_138287651.1, 423 aa)
- GarK, Glycerate 2-kinase (COG1929; EC 2.7.1.165): FE840_RS10525 (WP_138288131.1, 390 aa)

Pathway or system: Non-phosphorylated Entner-Doudoroff pathway.
